# Phytohormone action > signalling peptides > CRP (cysteine-rich-peptide) category > STIG1-peptide activity

Organism: Glycine max
Source: MapMan bin assignment (MapMan store resource 533)

Phytohormone action > signalling peptides > CRP (cysteine-rich-peptide) category > STIG1-peptide activity > STIG1/GRI-precursor polypeptide (12):
- glyma.07g262900
- glyma.13g276200
- glyma.17g011100
- LOC100305653 (stigma-specific stig1-like protein)
- LOC100500553 (stigma-specific STIG1-like protein)
- LOC100527268 (stigma-specific STIG1-like protein)
- LOC100781140 (stigma-specific STIG1-like protein 4)
- LOC100794169 (stigma-specific STIG1-like protein 1)
- LOC100795151 (protein GRIM REAPER)
- LOC100800204 (stigma-specific STIG1-like protein 1)
- LOC100800556 (stigma-specific STIG1-like protein 1)
- LOC102659740 (stigma-specific STIG1-like protein 3)

Identifier: 11.10.2.2
Parent bin: Phytohormone action > signalling peptides > CRP (cysteine-rich-peptide) category
Child terms with annotated genes: Phytohormone action > signalling peptides > CRP (cysteine-rich-peptide) category > STIG1-peptide activity > STIG1/GRI-precursor polypeptide (12)
